Flavobacterium_frigidarium_S25_bc21__testmultiplegenomes.RAST.fbamodel (TheMEMOLab/SalmonMicrobialGenomeAtlas_SMGA): Glycerophospholipid metabolism
Organism: Flavobacterium frigidarium
5 reactions and 6 genes.
The model file names no subsystems; reactions are grouped by the subsystem or pathway that their identifiers have in BiGG, VMH, KEGG or MetaCyc, so a group may be only a fragment of its pathway.

reaction | equation | compartment | EC | gene rule | PMID
sn-Glycero-3-phosphocholine glycerophosphohydrolase | H2O + Glycerophosphocholine => H+ + Glycerol-3-phosphate + Choline | cytosol_0 | 3.1.4.2, 3.1.4.46 | Flavobacterium_frigidarium_S25_bc21__testmultiplegenomes.RAST.CDS.2544 or Flavobacterium_frigidarium_S25_bc21__testmultiplegenomes.RAST.CDS.2369 or Flavobacterium_frigidarium_S25_bc21__testmultiplegenomes.RAST.CDS.979 or Flavobacterium_frigidarium_S25_bc21__testmultiplegenomes.RAST.CDS.1313 | -
sn-Glycerol-3-phosphate:NADP+ 2-oxidoreductase | NADP + Glycerol-3-phosphate <=> NADPH + H+ + Glycerone-phosphate | cytosol_0 | 1.1.1.94 | Flavobacterium_frigidarium_S25_bc21__testmultiplegenomes.RAST.CDS.1816 | -
sn-Glycerol-3-phosphate:NAD+ 2-oxidoreductase | NAD + Glycerol-3-phosphate <=> NADH + H+ + Glycerone-phosphate | cytosol_0 | 1.1.1.8, 1.1.1.94 | Flavobacterium_frigidarium_S25_bc21__testmultiplegenomes.RAST.CDS.1816 | -
CTP:sn-glycerol-3-phosphate cytidylyltransferase | CTP + Glycerol-3-phosphate => PPi + CDPglycerol | cytosol_0 | 2.7.7.39 | Flavobacterium_frigidarium_S25_bc21__testmultiplegenomes.RAST.CDS.114 | -
sn-Glycero-3-phosphoethanolamine glycerophosphohydrolase | H2O + Glycerophosphoethanolamine => H+ + Glycerol-3-phosphate + Aminoethanol | cytosol_0 | 3.1.4.2, 3.1.4.46 | Flavobacterium_frigidarium_S25_bc21__testmultiplegenomes.RAST.CDS.2369 or Flavobacterium_frigidarium_S25_bc21__testmultiplegenomes.RAST.CDS.1313 or Flavobacterium_frigidarium_S25_bc21__testmultiplegenomes.RAST.CDS.979 or Flavobacterium_frigidarium_S25_bc21__testmultiplegenomes.RAST.CDS.2544 | -